Glycerophospholipid metabolism in Klebsiella pneumoniae ERR2221116 (part 1 of 2)
Subsystem of AGORA2 Klebsiella pneumoniae ERR2221116, a genome-scale metabolic model of Klebsiella pneumoniae ERR2221116, version 2.01. It holds 191 reactions and 30 genes.
Reactions are grouped by the subsystem they have in other AGORA2 strains.

1. 14-methyl-hexa-decanoyl-ACP[acyl-carrier-protein] transferase (AIHPDCOATA), EC 2.3.1.180
   14-methyl-hexa-decanoyl-ACP + CoA ⇌ acyl carrier protein + fa12coa,Anteiso-C17:0 CoA Anteisoheptadecanoyl-CoA  (cytoplasm)
   Genes: ERR2221116.contigs.RAST.CDS.194 or ERR2221116.contigs.RAST.CDS.962

2. 2-methylbutanoyl-CoA[acyl-carrier-protein] transferase (2MBCOATA), EC 2.3.1.180
   2-methylbutanoyl-CoA(4-) + acyl carrier protein ⇌ 2-methylbutanoyl-ACP,2-methylbutyryl-ACP + CoA  (cytoplasm)
   Genes: ERR2221116.contigs.RAST.CDS.962 or ERR2221116.contigs.RAST.CDS.194

3. 12-methyl-tetra-decanoyl-ACP[acyl-carrier-protein] transferase (AIPDCOATA), EC 2.3.1.180
   12-methyl-tetra-decanoyl-ACP + CoA ⇌ acyl carrier protein + fa4coa,Anteiso-C15:0 CoA Anteisopentadecanoyl-CoA  (cytoplasm)
   Genes: ERR2221116.contigs.RAST.CDS.962 or ERR2221116.contigs.RAST.CDS.194

4. 2-methylpropionyl-CoA[acyl-carrier-protein] transferase (IBCOATA), EC 2.3.1.180
   acyl carrier protein + isobutyryl-CoA(4-) ⇌ 2-methylpropionyl-ACP,isobutyryl-ACP + CoA  (cytoplasm)
   Genes: ERR2221116.contigs.RAST.CDS.194 or ERR2221116.contigs.RAST.CDS.962

5. 14-methyl-pentadecanoyl-ACP[acyl-carrier-protein] transferase (IHDCOATA), EC 2.3.1.180
   14-methyl-pentadecanoyl-ACP + CoA ⇌ acyl carrier protein + fa6coa,Iso-C16:0 CoA Isohexadecanoyl-CoA  (cytoplasm)
   Genes: ERR2221116.contigs.RAST.CDS.962 or ERR2221116.contigs.RAST.CDS.194

6. 15-methyl-hexa-decanoyl-ACP[acyl-carrier-protein] transferase (IHPDCOATA), EC 2.3.1.180
   15-methyl-hexa-decanoyl-ACP + CoA ⇌ acyl carrier protein + fa11coa, Iso-C17:0 CoA Isoheptadecanoyl-CoA  (cytoplasm)
   Genes: ERR2221116.contigs.RAST.CDS.194 or ERR2221116.contigs.RAST.CDS.962

7. 13-methyl-tetra-decanoyl-ACP[acyl-carrier-protein] transferase (IPDCOATA), EC 2.3.1.180
   13-methyl-tetra-decanoyl-ACP + CoA ⇌ acyl carrier protein + fa3coa,Iso-C15:0 CoA Isopentadecanoyl-CoA  (cytoplasm)
   Genes: ERR2221116.contigs.RAST.CDS.194 or ERR2221116.contigs.RAST.CDS.962

8. 12-methyl-tridecanoyl-ACP[acyl-carrier-protein] transferase (ITDCOATA), EC 2.3.1.180
   12-methyl-tridecanoyl-ACP + CoA ⇌ acyl carrier protein + fa1coa,Iso-C14:0 CoA Isotetradecanoyl-CoA  (cytoplasm)
   Genes: ERR2221116.contigs.RAST.CDS.962 or ERR2221116.contigs.RAST.CDS.194

9. 3-methylbutanoyl-CoA[acyl-carrier-protein] transferase (IVCOATA), EC 2.3.1.180
   acyl carrier protein + Isovaleryl-CoA ⇌ 3-methylbutanoyl-ACP,isovaleryl-ACP + CoA  (cytoplasm)
   Genes: ERR2221116.contigs.RAST.CDS.194 or ERR2221116.contigs.RAST.CDS.962

10. hexadecanoyl-ACP[acyl-carrier-protein] transferase (PMTCOATA), EC 2.3.1.180
   CoA + Palmitoyl-ACP (n-C16:0ACP) ⇌ acyl carrier protein + Palmitoyl-CoA (n-C16:0CoA)  (cytoplasm)
   Genes: ERR2221116.contigs.RAST.CDS.194 or ERR2221116.contigs.RAST.CDS.962

11. stearyl-ACP[acyl-carrier-protein] transferase (STCOATA), EC 2.3.1.180
   CoA + Octadecanoyl-ACP (n-C18:0ACP) ⇌ acyl carrier protein + Stearoyl-CoA (n-C18:0CoA)  (cytoplasm)
   Genes: ERR2221116.contigs.RAST.CDS.194 or ERR2221116.contigs.RAST.CDS.962

12. tetradecanoyl-ACP[acyl-carrier-protein] transferase (TDCOATA), EC 2.3.1.180
   CoA + Myristoyl-ACP (n-C14:0ACP) ⇌ acyl carrier protein + Tetradecanoyl-CoA (n-C14:0CoA)  (cytoplasm)
   Genes: ERR2221116.contigs.RAST.CDS.194 or ERR2221116.contigs.RAST.CDS.962

13. myristoyl-1-acylglycerol-3-phosphate O-acyltransferase (ACOAAGPAT140), EC 2.3.1.51
   1-tetradecanoyl-sn-glycerol 3-phosphate + Tetradecanoyl-CoA (n-C14:0CoA) → CoA + 1,2-ditetradecanoyl-sn-glycerol 3-phosphate  (cytoplasm)
   Genes: ERR2221116.contigs.RAST.CDS.4306

14. CDP-diacylglycerol synthetase (n-C14:0) (DASYN140), EC 2.7.7.41
   CTP + H+ + 1,2-ditetradecanoyl-sn-glycerol 3-phosphate → CDP-1,2-ditetradecanoylglycerol + Diphosphate  (cytoplasm)
   Genes: ERR2221116.contigs.RAST.CDS.3015

15. CDP-Diacylglycerol pyrophostatase (n-C14:0) (CDAPPA140), EC 3.6.1.26
   CDP-1,2-ditetradecanoylglycerol + H2O → CMP + 2 H+ + 1,2-ditetradecanoyl-sn-glycerol 3-phosphate  (cytoplasm)
   Genes: ERR2221116.contigs.RAST.CDS.1106

16. Phosphatidylglycerol synthase (n-C14:0) (PGSA140), EC 2.7.8.5
   CDP-1,2-ditetradecanoylglycerol + Glycerol 3-phosphate → CMP + H+ + Phosphatidylglycerophosphate (ditetradecanoyl, n-C14:0)  (cytoplasm)
   Genes: ERR2221116.contigs.RAST.CDS.778

17. phosphatidylglycerol phosphate phosphatase (n-C14:0) (PGPP140), EC 3.1.3.27
   H2O + Phosphatidylglycerophosphate (ditetradecanoyl, n-C14:0) → Phosphatidylglycerol (ditetradecanoyl, n-C14:0) + phosphate  (cytoplasm)
   Genes: ERR2221116.contigs.RAST.CDS.2047 or ERR2221116.contigs.RAST.CDS.2271

18. myristoyl-cardiolipin synthase (CLPNS140), EC 2.7.8.-
   2 Phosphatidylglycerol (ditetradecanoyl, n-C14:0) ⇌ cardiolipin (tetratetradecanoyl, n-C14:0) + Glycerol  (cytoplasm)
   Genes: ERR2221116.contigs.RAST.CDS.3230 or ERR2221116.contigs.RAST.CDS.4593

19. palmitoyl-cardiolipin synthase (CLPNS160), EC 2.7.8.-
   2 Phosphatidylglycerol (dihexadecanoyl, n-C16:0) ⇌ cardiolipin (tetrahexadecanoyl, n-C16:0) + Glycerol  (cytoplasm)
   Genes: ERR2221116.contigs.RAST.CDS.4593 or ERR2221116.contigs.RAST.CDS.3230

20. stearoyl-cardiolipin synthase (CLPNS180), EC 2.7.8.-
   2 Phosphatidylglycerol (dioctadecanoyl, n-C18:0) ⇌ cardiolipin (tetraoctadecanoyl, n-C18:0) + Glycerol  (cytoplasm)
   Genes: ERR2221116.contigs.RAST.CDS.3230 or ERR2221116.contigs.RAST.CDS.4593

21. anteisopentadecanoyl-cardiolipin synthase (CLPNSAI15), EC 2.7.8.-
   2 Phosphatidylglycerol (12-methyl-tetradecanoyl, anteiso-C15) ⇌ cardiolipin (12-methyl-tetradecanoyl, anteiso-C15) + Glycerol  (cytoplasm)
   Genes: ERR2221116.contigs.RAST.CDS.3230 or ERR2221116.contigs.RAST.CDS.4593

22. anteisoheptadecanoyl-cardiolipin synthase (CLPNSAI17), EC 2.7.8.-
   2 Phosphatidylglycerol (14-methyl-hexadecanoyl, anteiso-C17) ⇌ cardiolipin (14-methyl-hexadecanoyl, anteiso-C17) + Glycerol  (cytoplasm)
   Genes: ERR2221116.contigs.RAST.CDS.3230 or ERR2221116.contigs.RAST.CDS.4593

23. isotetradecanoyl-cardiolipin synthase (CLPNSI14), EC 2.7.8.-
   2 Phosphatidylglycerol (12-methyltridecanoyl, iso-C14) ⇌ cardiolipin (12-methyl-tridecanoyl, iso-C14) + Glycerol  (cytoplasm)
   Genes: ERR2221116.contigs.RAST.CDS.4593 or ERR2221116.contigs.RAST.CDS.3230

24. isopentadecanoyl-cardiolipin synthase (CLPNSI15), EC 2.7.8.-
   2 Phosphatidylglycerol (13-methyltetradecanoyl, iso-C15) ⇌ cardiolipin (13-methyl-tetradecanoyl, iso-C15) + Glycerol  (cytoplasm)
   Genes: ERR2221116.contigs.RAST.CDS.4593 or ERR2221116.contigs.RAST.CDS.3230

25. isohexadecanoyl-cardiolipin synthase (CLPNSI16), EC 2.7.8.-
   2 Phosphatidylglycerol (14-methylpentadecanoyl, iso-C16) ⇌ cardiolipin (14-methyl-pentadecanoyl, iso-C16) + Glycerol  (cytoplasm)
   Genes: ERR2221116.contigs.RAST.CDS.3230 or ERR2221116.contigs.RAST.CDS.4593

26. isoheptadecanoyl-cardiolipin synthase (CLPNSI17), EC 2.7.8.-
   2 Phosphatidylglycerol (15-methyl-hexadecanoyl, iso-C17) ⇌ cardiolipin (15-methyl-hexadecanoyl, iso-C17) + Glycerol  (cytoplasm)
   Genes: ERR2221116.contigs.RAST.CDS.3230 or ERR2221116.contigs.RAST.CDS.4593

27. Glycerol dehydratase (GLYCDH), EC 4.2.1.30
   Glycerol → 3-Hydroxypropanal + H2O  (cytoplasm)

28. Glycerol dehydrogenase (GLYCDx), EC 1.1.1.6
   Glycerol + NAD+ → glycerone + H+ + NADH  (cytoplasm)
   Genes: ERR2221116.contigs.RAST.CDS.4367 or ERR2221116.contigs.RAST.CDS.2715 or ERR2221116.contigs.RAST.CDS.406

29. dihydroxyacetone kinase (DHAK), EC 2.7.1.29
   ATP + glycerone → ADP + Dihydroxyacetone phosphate + H+  (cytoplasm)
   Genes: ERR2221116.contigs.RAST.CDS.4372

30. Alkaline Phosphatase (ALKP), EC 3.1.3.1
   Dihydroxyacetone phosphate + H2O → glycerone + phosphate  (cytoplasm)
   Genes: ERR2221116.contigs.RAST.CDS.2001

31. Glycerol-3-Phosphate Dehydrogenase (NAD) (G3PD1), EC 1.1.1.94
   Glycerol 3-phosphate + NAD+ ⇌ Dihydroxyacetone phosphate + H+ + NADH  (cytoplasm)
   Genes: ERR2221116.contigs.RAST.CDS.1050

32. Glycerol Kinase (GLYK), EC 2.7.1.30
   ATP + Glycerol → ADP + Glycerol 3-phosphate + H+  (cytoplasm)
   Genes: ERR2221116.contigs.RAST.CDS.1110

33. glycerol-3-phosphate acyltransferase (C12:0) (G3PAT120), EC 2.3.1.15
   Dodecanoyl-ACP (n-C12:0ACP) + Glycerol 3-phosphate → 1-acyl-sn-glycerol 3-phosphate(2-) + acyl carrier protein  (cytoplasm)
   Genes: ERR2221116.contigs.RAST.CDS.2884 or (ERR2221116.contigs.RAST.CDS.4335 and ERR2221116.contigs.RAST.CDS.960)

34. 1-tetradecanoyl-sn-glycerol 3-phosphate O-acyltransferase (n-C12:0) (AGPAT120), EC 2.3.1.51
   1-acyl-sn-glycerol 3-phosphate(2-) + Dodecanoyl-ACP (n-C12:0ACP) → acyl carrier protein + 1,2-didodecanoyl-sn-glycerol 3-phosphate  (cytoplasm)
   Genes: ERR2221116.contigs.RAST.CDS.4306

35. CDP-diacylglycerol synthetase (n-C12:0) (DASYN120), EC 2.7.7.41
   CTP + H+ + 1,2-didodecanoyl-sn-glycerol 3-phosphate → CDP-1,2-didodecanoylglycerol + Diphosphate  (cytoplasm)
   Genes: ERR2221116.contigs.RAST.CDS.3015

36. CDP-Diacylglycerol pyrophostatase (n-C12:0) (CDAPPA120), EC 3.6.1.26
   CDP-1,2-didodecanoylglycerol + H2O → CMP + 2 H+ + 1,2-didodecanoyl-sn-glycerol 3-phosphate  (cytoplasm)
   Genes: ERR2221116.contigs.RAST.CDS.1106

37. Phosphatidylglycerol synthase (n-C12:0) (PGSA120), EC 2.7.8.5
   CDP-1,2-didodecanoylglycerol + Glycerol 3-phosphate → CMP + H+ + Phosphatidylglycerophosphate (didodecanoyl, n-C12:0)  (cytoplasm)
   Genes: ERR2221116.contigs.RAST.CDS.778

38. phosphatidylglycerol phosphate phosphatase (n-C14:0) (PGPP120), EC 3.1.3.27
   H2O + Phosphatidylglycerophosphate (didodecanoyl, n-C12:0) → Phosphatidylglycerol (didodecanoyl, n-C12:0) + phosphate  (cytoplasm)
   Genes: ERR2221116.contigs.RAST.CDS.2047 or ERR2221116.contigs.RAST.CDS.2271

39. Phosphatidylserine syntase (n-C12:0) (PSSA120), EC 2.7.8.8
   CDP-1,2-didodecanoylglycerol + L-serine → CMP + H+ + phosphatidylserine (didodecanoyl, n-C12:0)  (cytoplasm)
   Genes: ERR2221116.contigs.RAST.CDS.2435

40. Phosphatidylserine decarboxylase (n-C12:0) (PSD120), EC 4.1.1.65
   H+ + phosphatidylserine (didodecanoyl, n-C12:0) → CO2 + phosphatidylethanolamine (didodecanoyl, n-C12:0)  (cytoplasm)
   Genes: ERR2221116.contigs.RAST.CDS.4796

41. Lysophospholipase L1 (2-acylglycerophosphotidate, n-C12:0) (LPLIPAL1A120), EC 3.1.1.5
   1-acyl-sn-glycerol 3-phosphate(2-) + H2O → laurate + Glycerol 3-phosphate + H+  (cytoplasm)
   Genes: ERR2221116.contigs.RAST.CDS.273

42. glycerol-3-phosphate acyltransferase (C14:0) (G3PAT140), EC 2.3.1.15
   Glycerol 3-phosphate + Myristoyl-ACP (n-C14:0ACP) → 1-tetradecanoyl-sn-glycerol 3-phosphate + acyl carrier protein  (cytoplasm)
   Genes: ERR2221116.contigs.RAST.CDS.2884 or (ERR2221116.contigs.RAST.CDS.4335 and ERR2221116.contigs.RAST.CDS.960)

43. 1-tetradecanoyl-sn-glycerol 3-phosphate O-acyltransferase (n-C14:0) (AGPAT140), EC 2.3.1.51
   1-tetradecanoyl-sn-glycerol 3-phosphate + Myristoyl-ACP (n-C14:0ACP) → acyl carrier protein + 1,2-ditetradecanoyl-sn-glycerol 3-phosphate  (cytoplasm)
   Genes: ERR2221116.contigs.RAST.CDS.4306

44. Lysophospholipase L1 (2-acylglycerophosphotidate, n-C14:0) (LPLIPAL1A140), EC 3.1.1.5
   1-tetradecanoyl-sn-glycerol 3-phosphate + H2O → Glycerol 3-phosphate + H+ + tetradecanoate (n-C14:0)  (cytoplasm)
   Genes: ERR2221116.contigs.RAST.CDS.273

45. glycerol-3-phosphate acyltransferase (C14:1) (G3PAT141), EC 2.3.1.15
   Glycerol 3-phosphate + cis-tetradec-7-enoyl-[acyl-carrier protein] (n-C14:1) → 1-tetradec-7-enoyl-sn-glycerol 3-phosphate + acyl carrier protein  (cytoplasm)
   Genes: ERR2221116.contigs.RAST.CDS.2884 or (ERR2221116.contigs.RAST.CDS.960 and ERR2221116.contigs.RAST.CDS.4335)

46. 1-tetradec-7-enoyl-sn-glycerol 3-phosphate O-acyltransferase (n-C14:1) (AGPAT141), EC 2.3.1.51
   1-tetradec-7-enoyl-sn-glycerol 3-phosphate + cis-tetradec-7-enoyl-[acyl-carrier protein] (n-C14:1) → acyl carrier protein + 1,2-ditetradec-7-enoyl-sn-glycerol 3-phosphate  (cytoplasm)
   Genes: ERR2221116.contigs.RAST.CDS.4306

47. CDP-diacylglycerol synthetase (n-C14:1) (DASYN141), EC 2.7.7.41
   CTP + H+ + 1,2-ditetradec-7-enoyl-sn-glycerol 3-phosphate → CDP-1,2-ditetradec-7-enoylglycerol + Diphosphate  (cytoplasm)
   Genes: ERR2221116.contigs.RAST.CDS.3015

48. CDP-Diacylglycerol pyrophostatase (n-C14:1) (CDAPPA141), EC 3.6.1.26
   CDP-1,2-ditetradec-7-enoylglycerol + H2O → CMP + 2 H+ + 1,2-ditetradec-7-enoyl-sn-glycerol 3-phosphate  (cytoplasm)
   Genes: ERR2221116.contigs.RAST.CDS.1106

49. Phosphatidylglycerol synthase (n-C14:1) (PGSA141), EC 2.7.8.5
   CDP-1,2-ditetradec-7-enoylglycerol + Glycerol 3-phosphate → CMP + H+ + Phosphatidylglycerophosphate (ditetradec-7-enoyl, n-C14:1)  (cytoplasm)
   Genes: ERR2221116.contigs.RAST.CDS.778

50. phosphatidylglycerol phosphate phosphatase (n-C14:1) (PGPP141), EC 3.1.3.27
   H2O + Phosphatidylglycerophosphate (ditetradec-7-enoyl, n-C14:1) → Phosphatidylglycerol (ditetradec-7-enoyl, n-C14:1) + phosphate  (cytoplasm)
   Genes: ERR2221116.contigs.RAST.CDS.2047 or ERR2221116.contigs.RAST.CDS.2271

51. Phosphatidylserine syntase (n-C14:1) (PSSA141), EC 2.7.8.8
   CDP-1,2-ditetradec-7-enoylglycerol + L-serine → CMP + H+ + phosphatidylserine (ditetradec-7-enoyl, n-C14:1)  (cytoplasm)
   Genes: ERR2221116.contigs.RAST.CDS.2435

52. Phosphatidylserine decarboxylase (n-C14:1) (PSD141), EC 4.1.1.65
   H+ + phosphatidylserine (ditetradec-7-enoyl, n-C14:1) → CO2 + phosphatidylethanolamine (ditetradec-7-enoyl, n-C14:1)  (cytoplasm)
   Genes: ERR2221116.contigs.RAST.CDS.4796

53. Lysophospholipase L1 (2-acylglycerophosphotidate, n-C14:1) (LPLIPAL1A141), EC 3.1.1.5
   1-tetradec-7-enoyl-sn-glycerol 3-phosphate + H2O → Glycerol 3-phosphate + H+ + tetradecenoate (n-C14:1)  (cytoplasm)
   Genes: ERR2221116.contigs.RAST.CDS.273

54. glycerol-3-phosphate acyltransferase (C16:0) (G3PAT160), EC 2.3.1.15
   Glycerol 3-phosphate + Palmitoyl-ACP (n-C16:0ACP) → 1-hexadecanoyl-sn-glycerol 3-phosphate + acyl carrier protein  (cytoplasm)
   Genes: ERR2221116.contigs.RAST.CDS.2884 or (ERR2221116.contigs.RAST.CDS.4335 and ERR2221116.contigs.RAST.CDS.960)

55. palmitoyl-1-acylglycerol-3-phosphate O-acyltransferase (ACOAAGPAT160), EC 2.3.1.51
   1-hexadecanoyl-sn-glycerol 3-phosphate + Palmitoyl-CoA (n-C16:0CoA) → CoA + 1,2-dihexadecanoyl-sn-glycerol 3-phosphate  (cytoplasm)
   Genes: ERR2221116.contigs.RAST.CDS.4306

56. CDP-diacylglycerol synthetase (n-C16:0) (DASYN160), EC 2.7.7.41
   CTP + H+ + 1,2-dihexadecanoyl-sn-glycerol 3-phosphate → CDP-1,2-dihexadecanoylglycerol + Diphosphate  (cytoplasm)
   Genes: ERR2221116.contigs.RAST.CDS.3015

57. CDP-Diacylglycerol pyrophostatase (n-C16:0) (CDAPPA160), EC 3.6.1.26
   CDP-1,2-dihexadecanoylglycerol + H2O → CMP + 2 H+ + 1,2-dihexadecanoyl-sn-glycerol 3-phosphate  (cytoplasm)
   Genes: ERR2221116.contigs.RAST.CDS.1106

58. Phosphatidylglycerol synthase (n-C16:0) (PGSA160), EC 2.7.8.5
   CDP-1,2-dihexadecanoylglycerol + Glycerol 3-phosphate → CMP + H+ + Phosphatidylglycerophosphate (dihexadecanoyl, n-C16:0)  (cytoplasm)
   Genes: ERR2221116.contigs.RAST.CDS.778

59. phosphatidylglycerol phosphate phosphatase (n-C16:0) (PGPP160), EC 3.1.3.27
   H2O + Phosphatidylglycerophosphate (dihexadecanoyl, n-C16:0) → Phosphatidylglycerol (dihexadecanoyl, n-C16:0) + phosphate  (cytoplasm)
   Genes: ERR2221116.contigs.RAST.CDS.2047 or ERR2221116.contigs.RAST.CDS.2271

60. Phosphatidylserine syntase (n-C16:0) (PSSA160), EC 2.7.8.8
   CDP-1,2-dihexadecanoylglycerol + L-serine → CMP + H+ + phosphatidylserine (dihexadecanoyl, n-C16:0)  (cytoplasm)
   Genes: ERR2221116.contigs.RAST.CDS.2435

61. Phosphatidylserine decarboxylase (n-C16:0) (PSD160), EC 4.1.1.65
   H+ + phosphatidylserine (dihexadecanoyl, n-C16:0) → CO2 + phosphatidylethanolamine (dihexadecanoyl, n-C16:0)  (cytoplasm)
   Genes: ERR2221116.contigs.RAST.CDS.4796

62. 1-hexadecanoyl-sn-glycerol 3-phosphate O-acyltransferase (n-C16:0) (AGPAT160), EC 2.3.1.51
   1-hexadecanoyl-sn-glycerol 3-phosphate + Palmitoyl-ACP (n-C16:0ACP) → acyl carrier protein + 1,2-dihexadecanoyl-sn-glycerol 3-phosphate  (cytoplasm)
   Genes: ERR2221116.contigs.RAST.CDS.4306

63. Lysophospholipase L1 (2-acylglycerophosphotidate, n-C16:0) (LPLIPAL1A160), EC 3.1.1.5
   1-hexadecanoyl-sn-glycerol 3-phosphate + H2O → Glycerol 3-phosphate + H+ + Hexadecanoate (n-C16:0)  (cytoplasm)
   Genes: ERR2221116.contigs.RAST.CDS.273

64. glycerol-3-phosphate acyltransferase (C16:1) (G3PAT161), EC 2.3.1.15
   Glycerol 3-phosphate + cis-hexadec-9-enoyl-[acyl-carrier protein] (n-C16:1) → 1-hexadec-9-enoyl-sn-glycerol 3-phosphate + acyl carrier protein  (cytoplasm)
   Genes: ERR2221116.contigs.RAST.CDS.2884 or (ERR2221116.contigs.RAST.CDS.4335 and ERR2221116.contigs.RAST.CDS.960)

65. 1-hexadec-7-enoyl-sn-glycerol 3-phosphate O-acyltransferase (n-C16:1) (AGPAT161), EC 2.3.1.51
   1-hexadec-9-enoyl-sn-glycerol 3-phosphate + cis-hexadec-9-enoyl-[acyl-carrier protein] (n-C16:1) → acyl carrier protein + 1,2-dihexadec-9-enoyl-sn-glycerol 3-phosphate  (cytoplasm)
   Genes: ERR2221116.contigs.RAST.CDS.4306

66. CDP-diacylglycerol synthetase (n-C16:1) (DASYN161), EC 2.7.7.41
   CTP + H+ + 1,2-dihexadec-9-enoyl-sn-glycerol 3-phosphate → CDP-1,2-dihexadec-9-enoylglycerol + Diphosphate  (cytoplasm)
   Genes: ERR2221116.contigs.RAST.CDS.3015

67. CDP-Diacylglycerol pyrophostatase (n-C16:1) (CDAPPA161), EC 3.6.1.26
   CDP-1,2-dihexadec-9-enoylglycerol + H2O → CMP + 2 H+ + 1,2-dihexadec-9-enoyl-sn-glycerol 3-phosphate  (cytoplasm)
   Genes: ERR2221116.contigs.RAST.CDS.1106

68. Phosphatidylglycerol synthase (n-C16:1) (PGSA161), EC 2.7.8.5
   CDP-1,2-dihexadec-9-enoylglycerol + Glycerol 3-phosphate → CMP + H+ + Phosphatidylglycerophosphate (dihexadec-9-enoyl, n-C16:1)  (cytoplasm)
   Genes: ERR2221116.contigs.RAST.CDS.778

69. phosphatidylglycerol phosphate phosphatase (n-C16:1) (PGPP161), EC 3.1.3.27
   H2O + Phosphatidylglycerophosphate (dihexadec-9-enoyl, n-C16:1) → Phosphatidylglycerol (dihexadec-9-enoyl, n-C16:1) + phosphate  (cytoplasm)
   Genes: ERR2221116.contigs.RAST.CDS.2047 or ERR2221116.contigs.RAST.CDS.2271

70. Phosphatidylserine syntase (n-C16:1) (PSSA161), EC 2.7.8.8
   CDP-1,2-dihexadec-9-enoylglycerol + L-serine → CMP + H+ + phosphatidylserine (dihexadec-9-enoyl, n-C16:1)  (cytoplasm)
   Genes: ERR2221116.contigs.RAST.CDS.2435

71. Phosphatidylserine decarboxylase (n-C16:1) (PSD161), EC 4.1.1.65
   H+ + phosphatidylserine (dihexadec-9-enoyl, n-C16:1) → CO2 + phosphatidylethanolamine (dihexadec-9enoyl, n-C16:1)  (cytoplasm)
   Genes: ERR2221116.contigs.RAST.CDS.4796

72. Lysophospholipase L1 (2-acylglycerophosphotidate, n-C16:1) (LPLIPAL1A161), EC 3.1.1.5
   1-hexadec-9-enoyl-sn-glycerol 3-phosphate + H2O → Glycerol 3-phosphate + H+ + Hexadecenoate (n-C16:1)  (cytoplasm)
   Genes: ERR2221116.contigs.RAST.CDS.273

73. glycerol-3-phosphate acyltransferase (C18:0) (G3PAT180), EC 2.3.1.15
   Glycerol 3-phosphate + Octadecanoyl-ACP (n-C18:0ACP) → 1-octadecanoyl-sn-glycerol 3-phosphate + acyl carrier protein  (cytoplasm)
   Genes: ERR2221116.contigs.RAST.CDS.2884 or (ERR2221116.contigs.RAST.CDS.960 and ERR2221116.contigs.RAST.CDS.4335)

74. stearoyl-1-acylglycerol-3-phosphate O-acyltransferase (ACOAAGPAT180), EC 2.3.1.51
   1-octadecanoyl-sn-glycerol 3-phosphate + Stearoyl-CoA (n-C18:0CoA) → CoA + 1,2-dioctadecanoyl-sn-glycerol 3-phosphate  (cytoplasm)
   Genes: ERR2221116.contigs.RAST.CDS.4306

75. CDP-diacylglycerol synthetase (n-C18:0) (DASYN180), EC 2.7.7.41
   CTP + H+ + 1,2-dioctadecanoyl-sn-glycerol 3-phosphate → CDP-1,2-dioctadecanoylglycerol + Diphosphate  (cytoplasm)
   Genes: ERR2221116.contigs.RAST.CDS.3015

76. CDP-Diacylglycerol pyrophostatase (n-C18:0) (CDAPPA180), EC 3.6.1.26
   CDP-1,2-dioctadecanoylglycerol + H2O → CMP + 2 H+ + 1,2-dioctadecanoyl-sn-glycerol 3-phosphate  (cytoplasm)
   Genes: ERR2221116.contigs.RAST.CDS.1106

77. Phosphatidylglycerol synthase (n-C18:0) (PGSA180), EC 2.7.8.5
   CDP-1,2-dioctadecanoylglycerol + Glycerol 3-phosphate → CMP + H+ + Phosphatidylglycerophosphate (dioctadecanoyl, n-C18:0)  (cytoplasm)
   Genes: ERR2221116.contigs.RAST.CDS.778

78. phosphatidylglycerol phosphate phosphatase (n-C18:0) (PGPP180), EC 3.1.3.27
   H2O + Phosphatidylglycerophosphate (dioctadecanoyl, n-C18:0) → Phosphatidylglycerol (dioctadecanoyl, n-C18:0) + phosphate  (cytoplasm)
   Genes: ERR2221116.contigs.RAST.CDS.2047 or ERR2221116.contigs.RAST.CDS.2271

79. Phosphatidylserine syntase (n-C18:0) (PSSA180), EC 2.7.8.8
   CDP-1,2-dioctadecanoylglycerol + L-serine → CMP + H+ + phosphatidylserine (dioctadecanoyl, n-C18:0)  (cytoplasm)
   Genes: ERR2221116.contigs.RAST.CDS.2435

80. Phosphatidylserine decarboxylase (n-C18:0) (PSD180), EC 4.1.1.65
   H+ + phosphatidylserine (dioctadecanoyl, n-C18:0) → CO2 + phosphatidylethanolamine (dioctadecanoyl, n-C18:0)  (cytoplasm)
   Genes: ERR2221116.contigs.RAST.CDS.4796

81. 1-octadecanoyl-sn-glycerol 3-phosphate O-acyltransferase (n-C18:0) (AGPAT180), EC 2.3.1.51
   1-octadecanoyl-sn-glycerol 3-phosphate + Octadecanoyl-ACP (n-C18:0ACP) → acyl carrier protein + 1,2-dioctadecanoyl-sn-glycerol 3-phosphate  (cytoplasm)
   Genes: ERR2221116.contigs.RAST.CDS.4306

82. Lysophospholipase L1 (2-acylglycerophosphotidate, n-C18:0) (LPLIPAL1A180), EC 3.1.1.5
   1-octadecanoyl-sn-glycerol 3-phosphate + H2O → Glycerol 3-phosphate + H+ + octadecanoate (n-C18:0)  (cytoplasm)
   Genes: ERR2221116.contigs.RAST.CDS.273

83. glycerol-3-phosphate acyltransferase (C18:1) (G3PAT181), EC 2.3.1.15
   Glycerol 3-phosphate + cis-octadec-11-enoyl-[acyl-carrier protein] (n-C18:1) → 1-octadec-11-enoyl-sn-glycerol 3-phosphate + acyl carrier protein  (cytoplasm)
   Genes: ERR2221116.contigs.RAST.CDS.2884 or (ERR2221116.contigs.RAST.CDS.4335 and ERR2221116.contigs.RAST.CDS.960)

84. 1-octadec-7-enoyl-sn-glycerol 3-phosphate O-acyltransferase (n-C18:1) (AGPAT181), EC 2.3.1.51
   1-octadec-11-enoyl-sn-glycerol 3-phosphate + cis-octadec-11-enoyl-[acyl-carrier protein] (n-C18:1) → acyl carrier protein + 1,2-dioctadec-11-enoyl-sn-glycerol 3-phosphate  (cytoplasm)
   Genes: ERR2221116.contigs.RAST.CDS.4306

85. CDP-diacylglycerol synthetase (n-C18:1) (DASYN181), EC 2.7.7.41
   CTP + H+ + 1,2-dioctadec-11-enoyl-sn-glycerol 3-phosphate → CDP-1,2-dioctadec-11-enoylglycerol + Diphosphate  (cytoplasm)
   Genes: ERR2221116.contigs.RAST.CDS.3015

86. CDP-Diacylglycerol pyrophostatase (n-C18:1) (CDAPPA181), EC 3.6.1.26
   CDP-1,2-dioctadec-11-enoylglycerol + H2O → CMP + 2 H+ + 1,2-dioctadec-11-enoyl-sn-glycerol 3-phosphate  (cytoplasm)
   Genes: ERR2221116.contigs.RAST.CDS.1106

87. Phosphatidylglycerol synthase (n-C18:1) (PGSA181), EC 2.7.8.5
   CDP-1,2-dioctadec-11-enoylglycerol + Glycerol 3-phosphate → CMP + H+ + Phosphatidylglycerophosphate (dioctadec-11-enoyl, n-C18:1)  (cytoplasm)
   Genes: ERR2221116.contigs.RAST.CDS.778

88. phosphatidylglycerol phosphate phosphatase (n-C18:1) (PGPP181), EC 3.1.3.27
   H2O + Phosphatidylglycerophosphate (dioctadec-11-enoyl, n-C18:1) → Phosphatidylglycerol (dioctadec-11-enoyl, n-C18:1) + phosphate  (cytoplasm)
   Genes: ERR2221116.contigs.RAST.CDS.2047 or ERR2221116.contigs.RAST.CDS.2271

89. Phosphatidylserine syntase (n-C18:1) (PSSA181), EC 2.7.8.8
   CDP-1,2-dioctadec-11-enoylglycerol + L-serine → CMP + H+ + phosphatidylserine (dioctadec-11-enoyl, n-C18:1)  (cytoplasm)
   Genes: ERR2221116.contigs.RAST.CDS.2435

90. Phosphatidylserine decarboxylase (n-C18:1) (PSD181), EC 4.1.1.65
   H+ + phosphatidylserine (dioctadec-11-enoyl, n-C18:1) → CO2 + phosphatidylethanolamine (dioctadec-11-enoyl, n-C18:1)  (cytoplasm)
   Genes: ERR2221116.contigs.RAST.CDS.4796

91. Lysophospholipase L1 (2-acylglycerophosphotidate, n-C18:1) (LPLIPAL1A181), EC 3.1.1.5
   1-octadec-11-enoyl-sn-glycerol 3-phosphate + H2O → Glycerol 3-phosphate + H+ + octadecenoate (n-C18:1)  (cytoplasm)
   Genes: ERR2221116.contigs.RAST.CDS.273

92. anteisopentadecanoyl-glycerol-3-phosphate O-acyltransferase (G3PATAI15), EC 2.3.1.15
   fa4coa,Anteiso-C15:0 CoA Anteisopentadecanoyl-CoA + Glycerol 3-phosphate + H+ → 1-anteisopentadecanoyl-sn-glycerol 3-phosphate (12-methyl-tetradecanoyl, anteiso-C15) + CoA  (cytoplasm)
   Genes: ERR2221116.contigs.RAST.CDS.2884 or (ERR2221116.contigs.RAST.CDS.960 and ERR2221116.contigs.RAST.CDS.4335)

93. anteisopentadecanoyl-1-acylglycerol-3-phosphate O-acyltransferase (ACOAAGPATAI15), EC 2.3.1.51
   1-anteisopentadecanoyl-sn-glycerol 3-phosphate (12-methyl-tetradecanoyl, anteiso-C15) + fa4coa,Anteiso-C15:0 CoA Anteisopentadecanoyl-CoA → CoA + H+ + 1,2-dianteisopentadecanoyl-sn-glycerol 3-phosphate (12-methyl-tetradecanoyl, anteiso-C15)  (cytoplasm)
   Genes: ERR2221116.contigs.RAST.CDS.4306

94. anteisopentadecanoyl-phosphatidate cytidylyltransferase (DASYNAI15), EC 2.7.7.41
   CTP + H+ + 1,2-dianteisopentadecanoyl-sn-glycerol 3-phosphate (12-methyl-tetradecanoyl, anteiso-C15) → CDP-1,2-dianteisopentadecanoylglycerol (12-methyl-tetradecanoyl, anteiso-C15) + Diphosphate  (cytoplasm)
   Genes: ERR2221116.contigs.RAST.CDS.3015

95. anteisopentadecanoyl-CDPdiacylglycerolsn-glycerol-3-phosphate 3-phosphatidyltransferase (PGSAAI15), EC 2.7.8.5
   CDP-1,2-dianteisopentadecanoylglycerol (12-methyl-tetradecanoyl, anteiso-C15) + Glycerol 3-phosphate → CMP + H+ + Phosphatidylglycerophosphate (12-methyl-tetradecanoyl, anteiso-C15)  (cytoplasm)
   Genes: ERR2221116.contigs.RAST.CDS.778

96. anteisopentadecanoyl-Phosphatidylglycerophosphate phosphohydrolase (PGPPAI15), EC 3.1.3.27
   H2O + Phosphatidylglycerophosphate (12-methyl-tetradecanoyl, anteiso-C15) → Phosphatidylglycerol (12-methyl-tetradecanoyl, anteiso-C15) + phosphate  (cytoplasm)
   Genes: ERR2221116.contigs.RAST.CDS.2047 or ERR2221116.contigs.RAST.CDS.2271

97. anteisopentadecanoyl-CDPdiacylglycerol-serine O-phosphatidyltransferase (PSSAAI15), EC 2.7.8.8
   CDP-1,2-dianteisopentadecanoylglycerol (12-methyl-tetradecanoyl, anteiso-C15) + L-serine → CMP + H+ + Phosphatidylserine (12-methyl-tetradecanoyl, anteiso-C15)  (cytoplasm)
   Genes: ERR2221116.contigs.RAST.CDS.2435

98. anteisopentadecanoyl-phosphatidylserine decarboxylase (PSDAI15), EC 4.1.1.65
   H+ + Phosphatidylserine (12-methyl-tetradecanoyl, anteiso-C15) → CO2 + Phosphatidylethanolamine (12-methyl-tetradecanoyl, anteiso-C15)  (cytoplasm)
   Genes: ERR2221116.contigs.RAST.CDS.4796

99. anteisoheptadecanoyl-glycerol-3-phosphate O-acyltransferase (G3PATAI17), EC 2.3.1.15
   fa12coa,Anteiso-C17:0 CoA Anteisoheptadecanoyl-CoA + Glycerol 3-phosphate → 1-anteisoheptadecanoyl-sn-glycerol 3-phosphate (14-methyl-hexadecanoyl, anteiso-C17) + CoA  (cytoplasm)
   Genes: ERR2221116.contigs.RAST.CDS.2884 or (ERR2221116.contigs.RAST.CDS.4335 and ERR2221116.contigs.RAST.CDS.960)